A KEGG organism pathway
Organism: Candidatus Methylacidiphilum fumarolicum (Prokaryotes > Bacteria > Verrucomicrobiota > Methylacidiphilum)
Derived from the reference map by orthology, which does not show that the pathway is active here.

Reactions:
5-Fluoromuconolactone => 2-Maleylacetate. 5-Fluoromuconolactone + H2O <=> 2-Maleylacetate + Hydrofluoric acid (R08120, EC 3.1.1.45). Catalysed by carboxymethylenebutenolidase: MFUM_0664.
4-Fluoromuconolactone => 2-Maleylacetate. 4-Fluoromuconolactone + H2O <=> 2-Maleylacetate + Hydrofluoric acid (R08121, EC 3.1.1.45). Catalysed by carboxymethylenebutenolidase: MFUM_0664.

This pathway is Fluorobenzoate degradation - Candidatus Methylacidiphilum fumarolicum.
KEGG pathway mfh00364
Class: Metabolism > Xenobiotics biodegradation and metabolism
